Porphyrin metabolism - Macaca mulatta (rhesus monkey)
KEGG pathway mcc00860
Organism: Macaca mulatta (rhesus monkey) (Eukaryotes > Animals > Mammals > Primates)
Derived from the reference map by orthology, which does not show that the pathway is active here.
Class: Metabolism > Metabolism of cofactors and vitamins

Porphyrins are a group of chemical compounds with the backbone ring structure consisting of four linked pyrrole units. Metal complexes of porphyrins, as well as those of corrinoids with the one-carbon shorter ring structure, play important biological roles. They include iron-containing heme, magnesium-containing chlorophyll, nickel-containing coenzyme F430 and cobalt-containing cobamide (such as vitamin B12 coenzyme) as shown in this map.

Heme biosynthesis, animals and fungi, glycine => heme (module M00868, complete in this genome)
Step 1: Glycine => 5-Aminolevulinate. Succinyl-CoA + Glycine <=> 5-Aminolevulinate + CoA + CO2 (R00830, EC 2.3.1.37). Catalysed by 5-aminolevulinate synthase: ALAS1 (698093), ALAS2 (704727).
Step 2: 5-Aminolevulinate => Porphobilinogen. 2 5-Aminolevulinate <=> Porphobilinogen + 2 H2O (R00036, EC 4.2.1.24). Catalysed by porphobilinogen synthase: ALAD (705193).
Step 3: Porphobilinogen => Hydroxymethylbilane. 4 Porphobilinogen + H2O <=> Hydroxymethylbilane + 4 Ammonia (R00084, EC 2.5.1.61). Catalysed by hydroxymethylbilane synthase: HMBS (702943).
Step 4: Hydroxymethylbilane => Uroporphyrinogen III. Hydroxymethylbilane <=> Uroporphyrinogen III + H2O (R03165, EC 4.2.1.75). Catalysed by uroporphyrinogen-III synthase: UROS (696043).
Step 5: Uroporphyrinogen III => Coproporphyrinogen III. Uroporphyrinogen III <=> Coproporphyrinogen III + 4 CO2 (R03197, EC 4.1.1.37). Catalysed by uroporphyrinogen decarboxylase: UROD (705166).
Step 6: Coproporphyrinogen III => Protoporphyrinogen IX. Coproporphyrinogen III + Oxygen <=> Protoporphyrinogen IX + 2 CO2 + 2 H2O (R03220, EC 1.3.3.3). Catalysed by coproporphyrinogen III oxidase: CPOX (698849).
Step 7: Protoporphyrinogen IX => Protoporphyrin. Protoporphyrinogen IX + 3 Oxygen <=> Protoporphyrin + 3 Hydrogen peroxide (R03222, EC 1.3.3.4). Catalysed by protoporphyrinogen/coproporphyrinogen III oxidase: PPOX (719910).
Step 8: Protoporphyrin => Heme. Protoporphyrin + Fe2+ <=> Heme + 2 H+ (R00310, EC 4.98.1.1). Catalysed by protoporphyrin/coproporphyrin ferrochelatase: FECH (695759).

Heme biosynthesis, bacteria, glutamyl-tRNA => coproporphyrin III => heme (module M00926, partly present)
Step 1: L-Glutamyl-tRNA(Glu) => (S)-4-Amino-5-oxopentanoate. Reaction R04109. No gene is listed for this step.
Step 2: (S)-4-Amino-5-oxopentanoate => 5-Aminolevulinate. Reaction R02272. No gene is listed for this step.
Step 3: 5-Aminolevulinate => Porphobilinogen. Reaction R00036 (ALAD), as in step 2 of module M00868.
Step 4: Porphobilinogen => Hydroxymethylbilane. Reaction R00084 (HMBS), as in step 3 of module M00868.
Step 5: Hydroxymethylbilane => Uroporphyrinogen III. Reaction R03165 (UROS), as in step 4 of module M00868.
Step 6: Uroporphyrinogen III => Coproporphyrinogen III. Reaction R03197 (UROD), as in step 5 of module M00868.
Step 7: Coproporphyrinogen III => Coproporphyrin III. Coproporphyrinogen III + 3 Oxygen <=> Coproporphyrin III + 3 Hydrogen peroxide (R04178, EC 1.3.3.15). Catalysed by protoporphyrinogen/coproporphyrinogen III oxidase: PPOX.
Step 8: Coproporphyrin III => Fe-coproporphyrin III. Fe-coproporphyrin III + 2 H+ <=> Coproporphyrin III + Fe2+ (R11329, EC 4.99.1.9). Catalysed by protoporphyrin/coproporphyrin ferrochelatase: FECH.
Step 9: Fe-coproporphyrin III => Heme. Reaction R11522. No gene is listed for this step.

Further reactions
  L-Glutamate => L-Glutamyl-tRNA(Glu). tRNA(Glu) + L-Glutamate + ATP <=> L-Glutamyl-tRNA(Glu) + Diphosphate + AMP (R05578, EC 6.1.1.17). Catalysed by glutamyl-tRNA synthetase: EARS2 (700487); bifunctional glutamyl/prolyl-tRNA synthetase: EPRS1 (706899).
  Cob(II)yrinate a,c diamide => Adenosyl cobyrinate a,c diamide. 2 ATP + 2 Cob(II)yrinate a,c diamide + [Reduced NADPH---hemoprotein reductase] <=> 2 Triphosphate + 2 Adenosyl cobyrinate a,c diamide + [Oxidized NADPH---hemoprotein reductase] (R12184, EC 2.5.1.17). Catalysed by cob(I)alamin adenosyltransferase: MMAB (708973).
  Cob(I)yrinate a,c diamide => Adenosyl cobyrinate a,c diamide. Cob(I)yrinate a,c diamide + ATP <=> Adenosyl cobyrinate a,c diamide + Triphosphate (R05220, EC 2.5.1.17). Catalysed by cob(I)alamin adenosyltransferase: MMAB.
  Uroporphyrinogen I => Coproporphyrinogen I. Uroporphyrinogen I <=> Coproporphyrinogen I + 4 CO2 (R04972, EC 4.1.1.37). Catalysed by uroporphyrinogen decarboxylase: UROD.
  Heme <=> Biliverdin + Fe2+. Heme + 3 [Reduced NADPH---hemoprotein reductase] + 3 Oxygen <=> Biliverdin + CO + Fe2+ + 3 [Oxidized NADPH---hemoprotein reductase] + 3 H2O (R00311, EC 1.14.14.18). Catalysed by heme oxygenase 1: HMOX1 (719266); heme oxygenase 2: HMOX2 (705461).
  Fe2+ => Fe3+. Oxygen + 4 Fe2+ + 4 H+ <=> 4 Fe3+ + 2 H2O (R00078, EC 1.16.3.1). Catalysed by ferritin heavy chain: FTH1 (574118), 699053, 707011, 714576; ceruloplasmin: CP (712210), CPHL1 (714135); ferritin light chain: FTL (718964); hephaestin: HEPHL1 (698404), HEPH (709879); ferritin, mitochondrial: FTMT (699743); frataxin: FXN (699469).
  Biliverdin => Bilirubin. Bilirubin + NAD+ <=> Biliverdin + NADH + H+ (R02391, EC 1.3.1.24). Catalysed by biliverdin reductase: BLVRA (700980); biliverdin reductase / flavin reductase: BLVRB (703020).
  Bilirubin => Bilirubin beta-diglucuronide. 2 UDP-glucuronate + Bilirubin <=> 2 UDP + Bilirubin beta-diglucuronide (R02389, EC 2.4.1.17). Catalysed by glucuronosyltransferase: 100427327, 106992774, 114671445, 114678332, UGT2B33 (574147), UGT1A1 (574210), UGT2B9*2 (613249), UGT2B7 (708989), UGT2B4 (709132), 709234, UGT2A3 (709420), 710412, 718141, 720405.
  Bilirubin beta-diglucuronide => D-Urobilinogen. Bilirubin beta-diglucuronide + 2 H2O + 3 Reduced acceptor <=> D-Urobilinogen + 2 D-Glucuronate + 3 Acceptor (R04979, EC 3.2.1.31). Catalysed by beta-glucuronidase: 677692, GUSBA (697348).
  Biliverdin => Bilirubin. Bilirubin + NADP+ <=> Biliverdin + NADPH + H+ (R02393, EC 1.3.1.24). Catalysed by biliverdin reductase: BLVRA; biliverdin reductase / flavin reductase: BLVRB.
  Heme => Cytochrome c. Cytochrome c <=> Apocytochrome c + Heme (R02480, EC 4.4.1.17). Catalysed by cytochrome c heme-lyase: HCCS (709878).
  Heme => Heme O. Heme + H2O + trans,trans-Farnesyl diphosphate <=> Heme O + Diphosphate (R07411, EC 2.5.1.141). Catalysed by heme o synthase: COX10 (718301).
  Heme O => Heme A. Heme O + H2O + 2 Acceptor <=> Heme A + 2 Reduced acceptor (R07412, EC 1.17.99.9). Catalysed by heme a synthase: COX15 (708964).
  Cob(I)alamin => Cobamide coenzyme. ATP + Cob(I)alamin <=> Triphosphate + Cobamide coenzyme (R01492, EC 2.5.1.17). Catalysed by cob(I)alamin adenosyltransferase: MMAB.
  Cobinamide => Adenosyl cobinamide. ATP + Cobinamide <=> Triphosphate + Adenosyl cobinamide (R07268, EC 2.5.1.17). Catalysed by cob(I)alamin adenosyltransferase: MMAB.

Modules complete in this genome
  Heme biosynthesis, animals and fungi, glycine => heme (M00868)
